Methylglyoxal degradation in Marinobacter zhejiangensis

Class: Secondary metabolite metabolism. Proteins placed by automatic annotation (unreviewed entries).

Sub-pathway: (R)-lactate from methylglyoxal
Step 1 of 2: lactoylglutathione lyase (EC 4.4.1.5). Genes: SAMN04487963_3308 (A0A1I4ST98)
  (R)-S-lactoylglutathione = methylglyoxal + glutathione [RHEA:19069]
Step 2 of 2: hydroxyacylglutathione hydrolase (EC 3.1.2.6). Genes: gloB (SAMN04487963_2960, A0A1I4RUM8)
  an S-(2-hydroxyacyl)glutathione + H2O = a 2-hydroxy carboxylate + glutathione + H(+) [RHEA:21864]
